# Glycerolipid metabolism - Saccharophagus degradans
KEGG pathway sde00561
Organism: Saccharophagus degradans (Prokaryotes > Bacteria > other Gammaproteobacteria > Saccharophagus)
Genes are placed on KEGG's reference pathway by orthology. The organism may not use every step.
Class: Metabolism > Lipid metabolism

Reactions:
  1-Acyl-sn-glycerol 3-phosphate => Phosphatidate. Phosphatidate + CoA <=> 1-Acyl-sn-glycerol 3-phosphate + Acyl-CoA (R02241, EC 2.3.1.51). Catalysed by 1-acyl-sn-glycerol-3-phosphate acyltransferase: Sde_0011.
  Glycerol => sn-Glycerol 3-phosphate. ATP + Glycerol <=> ADP + sn-Glycerol 3-phosphate (R00847, EC 2.7.1.30). Catalysed by glycerol kinase: Sde_1480.
  1,2-Diacyl-sn-glycerol => Phosphatidate. ATP + 1,2-Diacyl-sn-glycerol <=> ADP + Phosphatidate (R02240, EC 2.7.1.107). Catalysed by diacylglycerol kinase (ATP): Sde_1725.
  Digalactosyl-diacylglycerol => 1,2-Diacyl-3-beta-D-galactosyl-sn-glycerol. Digalactosyl-diacylglycerol + H2O <=> 1,2-Diacyl-3-beta-D-galactosyl-sn-glycerol + D-Galactose (R04470, EC 3.2.1.22). Catalysed by alpha-galactosidase: agl27A (Sde_1593).
  D-Glycerate => 3-Phospho-D-glycerate. ATP + D-Glycerate <=> ADP + 3-Phospho-D-glycerate (R01514, EC 2.7.1.31). Catalysed by D-glycerate 3-kinase: Sde_3207.
  Acyl-[acyl-carrier protein] => Acyl phosphate. Acyl-[acyl-carrier protein] + Orthophosphate <=> Acyl phosphate + Acyl-carrier protein (R12240, EC 2.3.1.274). Catalysed by phosphate acyltransferase: Sde_1627.
